A KEGG organism pathway
Organism: Methanothrix soehngenii (Prokaryotes > Archaea > Methanobacteriota > Methanothrix)
Projected from a reference pathway through KEGG orthologs, so not all of it need apply to this organism.

## Reactions
L-Tyrosine => L-Tyrosyl-tRNA(Tyr). ATP + L-Tyrosine + tRNA(Tyr) <=> AMP + Diphosphate + L-Tyrosyl-tRNA(Tyr) (R02918, EC 6.1.1.1). Catalysed by tyrosyl-tRNA synthetase: tyrS (MCON_0228).
L-Alanine => L-Alanyl-tRNA. ATP + L-Alanine + tRNA(Ala) <=> AMP + Diphosphate + L-Alanyl-tRNA (R03038, EC 6.1.1.7). Catalysed by alanyl-tRNA synthetase: alaS (MCON_2033).
L-Arginine => L-Arginyl-tRNA(Arg). ATP + L-Arginine + tRNA(Arg) <=> AMP + Diphosphate + L-Arginyl-tRNA(Arg) (R03646, EC 6.1.1.19). Catalysed by arginyl-tRNA synthetase: argS (MCON_1180).
L-Aspartate => L-Aspartyl-tRNA(Asn). ATP + L-Aspartate + tRNA(Asn) <=> AMP + Diphosphate + L-Aspartyl-tRNA(Asn) (R03647, EC 6.1.1.23). Catalysed by nondiscriminating aspartyl-tRNA synthetase: aspS (MCON_1668).
L-Asparaginyl-tRNA(Asn) => L-Aspartyl-tRNA(Asn). L-Asparaginyl-tRNA(Asn) + L-Glutamate + Orthophosphate + ADP <=> L-Aspartyl-tRNA(Asn) + L-Glutamine + ATP + H2O (R04212, EC 6.3.5.6). Catalysed by aspartyl-tRNA(Asn)/glutamyl-tRNA(Gln) amidotransferase subunit A: gatA (MCON_0312); aspartyl-tRNA(Asn)/glutamyl-tRNA(Gln) amidotransferase subunit B: gatB (MCON_0313); aspartyl-tRNA(Asn)/glutamyl-tRNA(Gln) amidotransferase subunit C: gatC (MCON_0311).
Glutaminyl-tRNA => L-Glutamyl-tRNA(Gln). Glutaminyl-tRNA + L-Glutamate + Orthophosphate + ADP <=> L-Glutamyl-tRNA(Gln) + L-Glutamine + ATP + H2O (R03905, EC 6.3.5.7). Catalysed by aspartyl-tRNA(Asn)/glutamyl-tRNA(Gln) amidotransferase subunit A: gatA; aspartyl-tRNA(Asn)/glutamyl-tRNA(Gln) amidotransferase subunit B: gatB; aspartyl-tRNA(Asn)/glutamyl-tRNA(Gln) amidotransferase subunit C: gatC; glutamyl-tRNA(Gln) amidotransferase subunit E: gatE (MCON_1517); glutamyl-tRNA(Gln) amidotransferase subunit D: gatD (MCON_0923).
Glycine => Glycyl-tRNA(Gly). ATP + Glycine + tRNA(Gly) <=> AMP + Diphosphate + Glycyl-tRNA(Gly) (R03654, EC 6.1.1.14). Catalysed by glycyl-tRNA synthetase: glyS (MCON_1962).
L-Histidine => L-Histidyl-tRNA(His). ATP + L-Histidine + tRNA(His) <=> AMP + Diphosphate + L-Histidyl-tRNA(His) (R03655, EC 6.1.1.21). Catalysed by histidyl-tRNA synthetase: hisS (MCON_2106).
L-Isoleucine => L-Isoleucyl-tRNA(Ile). ATP + L-Isoleucine + tRNA(Ile) <=> AMP + Diphosphate + L-Isoleucyl-tRNA(Ile) (R03656, EC 6.1.1.5). Catalysed by isoleucyl-tRNA synthetase: ileS (MCON_1410).
L-Leucine => L-Leucyl-tRNA. ATP + L-Leucine + tRNA(Leu) <=> AMP + Diphosphate + L-Leucyl-tRNA (R03657, EC 6.1.1.4). Catalysed by leucyl-tRNA synthetase: leuS (MCON_2419).
L-Lysine => L-Lysyl-tRNA. ATP + L-Lysine + tRNA(Lys) <=> AMP + Diphosphate + L-Lysyl-tRNA (R03658, EC 6.1.1.6). Catalysed by lysyl-tRNA synthetase, class I: lysS (MCON_1950).
L-Methionine => L-Methionyl-tRNA. ATP + L-Methionine + tRNA(Met) <=> AMP + Diphosphate + L-Methionyl-tRNA (R03659, EC 6.1.1.10). Catalysed by methionyl-tRNA synthetase: metG (MCON_2840).
L-Phenylalanine => L-Phenylalanyl-tRNA(Phe). ATP + L-Phenylalanine + tRNA(Phe) <=> AMP + Diphosphate + L-Phenylalanyl-tRNA(Phe) (R03660, EC 6.1.1.20). Catalysed by phenylalanyl-tRNA synthetase alpha chain: pheS (MCON_1974); phenylalanyl-tRNA synthetase beta chain: pheT (MCON_1975).
L-Proline => L-Prolyl-tRNA(Pro). ATP + L-Proline + tRNA(Pro) <=> AMP + Diphosphate + L-Prolyl-tRNA(Pro) (R03661, EC 6.1.1.15). Catalysed by prolyl-tRNA synthetase: proS (MCON_2101).
L-Serine => L-Seryl-tRNA(Ser). ATP + L-Serine + tRNA(Ser) <=> AMP + Diphosphate + L-Seryl-tRNA(Ser) (R03662, EC 6.1.1.11). Catalysed by seryl-tRNA synthetase: serS (MCON_2089).
L-Threonine => L-Threonyl-tRNA(Thr). ATP + L-Threonine + tRNA(Thr) <=> AMP + Diphosphate + L-Threonyl-tRNA(Thr) (R03663, EC 6.1.1.3). Catalysed by threonyl-tRNA synthetase: thrS (MCON_1395).
L-Tryptophan => L-Tryptophanyl-tRNA(Trp). ATP + L-Tryptophan + tRNA(Trp) <=> AMP + Diphosphate + L-Tryptophanyl-tRNA(Trp) (R03664, EC 6.1.1.2). Catalysed by tryptophanyl-tRNA synthetase: trpS (MCON_2117).
L-Valine => L-Valyl-tRNA(Val). ATP + L-Valine + tRNA(Val) <=> AMP + Diphosphate + L-Valyl-tRNA(Val) (R03665, EC 6.1.1.9). Catalysed by valyl-tRNA synthetase: valS (MCON_1158).
L-Aspartate => L-Aspartyl-tRNA(Asp). tRNA(Asp) + L-Aspartate + ATP <=> L-Aspartyl-tRNA(Asp) + Diphosphate + AMP (R05577, EC 6.1.1.23). Catalysed by nondiscriminating aspartyl-tRNA synthetase: aspS.
L-Glutamate => L-Glutamyl-tRNA(Glu). tRNA(Glu) + L-Glutamate + ATP <=> L-Glutamyl-tRNA(Glu) + Diphosphate + AMP (R05578, EC 6.1.1.17). Catalysed by glutamyl-tRNA synthetase: gltX (MCON_0144).
L-Serine => L-Seryl-tRNA(Sec). ATP + L-Serine + tRNA(Sec) <=> AMP + Diphosphate + L-Seryl-tRNA(Sec) (R08218, EC 6.1.1.11). Catalysed by seryl-tRNA synthetase: serS.
O-Phospho-L-serine => O-Phosphoseryl-tRNA(Cys). O-Phospho-L-serine + tRNA(Cys) + ATP <=> O-Phosphoseryl-tRNA(Cys) + Diphosphate + AMP (R08576, EC 6.1.1.27). Catalysed by O-phosphoseryl-tRNA synthetase: sepS (MCON_3135).
O-Phosphoseryl-tRNA(Cys) => L-Cysteinyl-tRNA(Cys). O-Phosphoseryl-tRNA(Cys) + Hydrogen sulfide <=> L-Cysteinyl-tRNA(Cys) + Orthophosphate (R08577, EC 2.5.1.73). Catalysed by Sep-tRNA:Cys-tRNA synthetase: pscS (MCON_0570).

## Other genes on the map
MCON_0343: tRNA-Ala [K14218]
MCON_0975: tRNA-Ala [K14218]
MCON_0139: tRNA-Ala [K14218]
MCON_2096: tRNA-Ala [K14218]
MCON_3160: tRNA-Arg [K14219]
MCON_0297: pseudogene [K14219]
MCON_1647: tRNA-Arg [K14219]
MCON_1880: tRNA-Arg [K14219]
MCON_3338: pseudogene [K14219]
MCON_0766: tRNA-Asn [K14220]
MCON_1045: tRNA-Asp [K14221]
MCON_1101: tRNA-Cys [K14222]
MCON_1957: tRNA-Gln [K14223]
MCON_1144: tRNA-Gln [K14223]
MCON_1143: tRNA-Glu [K14224]
MCON_2063: tRNA-Glu [K14224]
MCON_0128: tRNA-Gly [K14225]
MCON_1079: pseudogene [K14225]
MCON_1436: tRNA-Gly [K14225]
MCON_1094: tRNA-His [K14226]
MCON_1445: tRNA-Ile [K14227]
MCON_2345: tRNA-Leu [K14228]
MCON_0641: tRNA-Leu [K14228]
MCON_2367: tRNA-Leu [K14228]
MCON_0965: pseudogene [K14228]
MCON_1264: tRNA-Leu [K14228]
MCON_1741: tRNA-Leu [K14228]
MCON_1273: tRNA-Lys [K14229]
MCON_1874: tRNA-Lys [K14229]
MCON_0765: tRNA-Met [K14230]
MCON_2506: tRNA-Met [K14230]
MCON_3481: tRNA-OTHER [K14230]
MCON_1023: tRNA-Phe [K14231]
MCON_2563: pseudogene [K14232]
MCON_0448: pseudogene [K14232]
MCON_3462: pseudogene [K14232]
MCON_2675: pseudogene [K14233]
MCON_2001: tRNA-Ser [K14233]
MCON_1482: tRNA-Thr [K14234]
MCON_0769: tRNA-Thr [K14234]
MCON_2013: tRNA-Thr [K14234]
MCON_0295: tRNA-Val [K14237]
MCON_2066: tRNA-Val [K14237]
MCON_1024: tRNA-Val [K14237]

The pathway described above: Aminoacyl-tRNA biosynthesis - Methanothrix soehngenii
KEGG pathway mcj00970
Class: Genetic Information Processing > Translation
